Organism: Rhizobium giardinii. Proteins placed by automatic annotation (unreviewed entries).

Sub-pathway: glycine from L-serine
Step 1 of 1: glycine hydroxymethyltransferase (EC 2.1.2.1). Genes: glyA (GGD55_005135, A0A7W8UFG3)
  (6R)-5,10-methylene-5,6,7,8-tetrahydrofolate + glycine + H2O = (6S)-5,6,7,8-tetrahydrofolate + L-serine [RHEA:15481]

Pathway: glycine biosynthesis (amino-acid biosynthesis) in Rhizobium giardinii.
